Chorismate biosynthesis in Flavobacterium cutihirudinis

Class: Metabolic intermediate biosynthesis. Proteins placed by automatic annotation (unreviewed entries).

Sub-pathway: chorismate from D-erythrose 4-phosphate and phosphoenolpyruvate
Step 3 of 7: 3-dehydroquinate dehydratase (EC 4.2.1.10). Genes: aroQ (BD847_4232, A0A3D9FJF9)
  3-dehydroquinate = 3-dehydroshikimate + H2O [RHEA:21096]
Step 5 of 7: shikimate kinase (EC 2.7.1.71). Genes: aroK (BD847_4150, A0A3D9FJG1)
  shikimate + ATP = 3-phosphoshikimate + ADP + H(+) [RHEA:13121]
Step 6 of 7: 3-phosphoshikimate 1-carboxyvinyltransferase (EC 2.5.1.19). Genes: aroA (BD847_1232, A0A3D9FUR9)
  3-phosphoshikimate + phosphoenolpyruvate = 5-O-(1-carboxyvinyl)-3-phosphoshikimate + phosphate [RHEA:21256]
Step 7 of 7: chorismate synthase (EC 4.2.3.5). Genes: aroC (BD847_2436, A0A3D9FTY0)
  5-O-(1-carboxyvinyl)-3-phosphoshikimate = chorismate + phosphate [RHEA:21020]
